L-arabinan degradation in Acaromyces ingoldii

Class: Glycan metabolism. Proteins placed by automatic annotation (unreviewed entries).

Other members. Genes: FA10DRAFT_282602 (A0A316YUK6), FA10DRAFT_299011 (A0A316Z034)
